MapMan bin: Lipid metabolism > lipid degradation > fatty acid degradation > glyoxylate cycle > citrate synthase
Species: Setaria viridis
Database: MapMan bin assignment (PLAZA 5.0)
Identifier: 5.7.3.6.1
Parent bin: Lipid metabolism > lipid degradation > fatty acid degradation > glyoxylate cycle

Genes assigned to this bin (1):
- LOC117843728 (citrate synthase 3, peroxisomal)
